Protein biosynthesis > translation initiation > Pre-Initiation Complex (PIC) module > eIF3 mRNA-to-PIC binding complex > component eIF3g
Amborella trichopoda, MapMan bin assignment (PLAZA 5.0)

Identifier: 17.4.1.3.7
Parent bin: Protein biosynthesis > translation initiation > Pre-Initiation Complex (PIC) module > eIF3 mRNA-to-PIC binding complex

Genes assigned to this bin (3):
- ATR0730G027
- ATR0626G155
- ATR0730G196
